Clusters of the STRING functional association network
Organism: Streptomyces hygroscopicus subsp. hygroscopicus
Each line gives the genes, then the name.

SHXM_07535, SHXM_07534, SHXM_07533, SHXM_02566, SHXM_04407, SHXM_07259, SHXM_07261 -> Mixed, incl. Dihydrofolate reductase-like domain superfamily, and Peptidase M16, C-terminal
SHXM_05875, SHXM_05876, GCA_001553435_06787, SHXM_05878, SHXM_05880 -> Protein of unknown function DUF2993, and Type 1 protein exporter
GCA_001553435_06159, GCA_001553435_06160, GCA_001553435_06161, SHXM_09180, SHXM_09179, SHXM_09177 -> Mixed, incl. Esterase-like, and Type 1 protein exporter
GCA_001553435_00012, SHXM_01700, GCA_001553435_00641, SHXM_03032, GCA_001553435_00643, GCA_001553435_00644, SHXM_03029, GCA_001553435_00647, GCA_001553435_00648, GCA_001553435_00649, SHXM_03024, SHXM_06695, SHXM_06710, SHXM_06718, rsgA, truA, SHXM_00475, SHXM_00474, rsgA-2, SHXM_05450, thiC, GCA_001553435_02486, SHXM_02169, SHXM_09323, SHXM_07289, SHXM_07290, SHXM_03816, SHXM_05064, SHXM_06350, SHXM_06349, SHXM_06348, SHXM_06347, SHXM_06516, SHXM_07124, thiL, thiG, SHXM_03654, SHXM_03653, thiE, rsmH, GCA_001553435_06532, GCA_001553435_06533, GCA_001553435_06534, SHXM_00542, SHXM_00541, SHXM_00540, SHXM_03876, SHXM_08190 -> Mixed, incl. Thiamine diphosphate metabolic process, and Rhodanese Homology Domain
GCA_001553435_00012, GCA_001553435_00641, SHXM_03032, GCA_001553435_00643, GCA_001553435_00644, SHXM_03029, GCA_001553435_00647, GCA_001553435_00648, GCA_001553435_00649, SHXM_03024, SHXM_06695, SHXM_06710, SHXM_06718, rsgA, rsgA-2, thiC, GCA_001553435_02486, SHXM_05064, SHXM_07124, thiL, thiG, SHXM_03654, SHXM_03653, thiE, SHXM_00542 -> Mixed, incl. Thiamine diphosphate metabolic process, and ThiF family
GCA_001553435_00012, GCA_001553435_00648, SHXM_03024, SHXM_06695, SHXM_06710, SHXM_06718, thiC, GCA_001553435_02486, SHXM_05064, SHXM_07124, thiG, SHXM_03654, SHXM_03653, thiE -> Thiamine diphosphate metabolic process, and ThiF family
GCA_001553435_00648, SHXM_03024, thiC, SHXM_07124, thiE -> Phosphomethylpyrimidine kinase activity, and Thiamine biosynthesis
SHXM_06695, SHXM_06718, GCA_001553435_02486, SHXM_05064, SHXM_03654 -> ThiS family, and ThiF family
GCA_001553435_00641, SHXM_03032, GCA_001553435_00643, GCA_001553435_00644, SHXM_03029 -> Mixed, incl. 4Fe4S-binding SPASM domain, and Methylthioadenosine phosphorylase (MTAP)
truA, SHXM_00475, SHXM_00474, SHXM_05450, SHXM_02169, SHXM_09323, SHXM_07289, SHXM_07290, SHXM_03816, SHXM_06350, SHXM_06349, SHXM_06348, SHXM_06347, SHXM_06516, rsmH, SHXM_00541, SHXM_00540, SHXM_03876, SHXM_08190 -> Mixed, incl. Blockage of phagosome acidification, and Rhodanese-like domain superfamily
truA, SHXM_05450, SHXM_02169, SHXM_09323, SHXM_03816, rsmH, SHXM_00541, SHXM_00540, SHXM_03876, SHXM_08190 -> Mixed, incl. Host cell nucleus, and Rhodanese-like domain superfamily
truA, SHXM_02169, SHXM_09323, SHXM_03816, rsmH -> Rhodanese-like domain superfamily, and MraW methylase family
SHXM_06350, SHXM_06349, SHXM_06348, SHXM_06347, SHXM_06516 -> Mixed, incl. Bile acid:sodium symporter/arsenical resistance protein Acr3, and Alkylthioltransferase activity
SHXM_01498, SHXM_01499, SHXM_01500, SHXM_04284, SHXM_04281, SHXM_04280, SHXM_04104, SHXM_04103, GCA_001553435_03019, GCA_001553435_03020, SHXM_04100, SHXM_04099, SHXM_04970, SHXM_04969, GCA_001553435_04722, GCA_001553435_04723, GCA_001553435_04724, GCA_001553435_04725, GCA_001553435_04726, GCA_001553435_04727, GCA_001553435_05421, SHXM_08506, SHXM_08505, SHXM_08504, SHXM_08503, SHXM_08502, SHXM_08501, SHXM_02629, SHXM_02630 -> Mostly uncharacterized, incl. Tetratricopeptide repeat, and ATPase, dynein-related, AAA domain
SHXM_01498, SHXM_01499, SHXM_01500, SHXM_04284, SHXM_04281, SHXM_04280, SHXM_04104, SHXM_04103, GCA_001553435_03019, GCA_001553435_03020, SHXM_04100, SHXM_04099, SHXM_04970, SHXM_04969, GCA_001553435_05421, SHXM_08506, SHXM_08505, SHXM_08504, SHXM_08503, SHXM_08502, SHXM_08501, SHXM_02629, SHXM_02630 -> Mostly uncharacterized, incl. Tetratricopeptide repeat, and ATPase, dynein-related, AAA domain
SHXM_01498, SHXM_01499, SHXM_01500, SHXM_04284, SHXM_04281, SHXM_04280, SHXM_04104, SHXM_04103, GCA_001553435_03019, GCA_001553435_03020, SHXM_04100, SHXM_04099 -> Mixed, incl. Tetratricopeptide repeat, and ATPase, dynein-related, AAA domain
SHXM_04280, SHXM_04104, SHXM_04103, GCA_001553435_03019, GCA_001553435_03020, SHXM_04100, SHXM_04099 -> Mixed, incl. Caspase domain, and Tetratricopeptide repeat
GCA_001553435_05421, SHXM_08506, SHXM_08505, SHXM_08504, SHXM_08503, SHXM_08502, SHXM_08501 -> Mixed, incl. Glutamate racemase activity, and 3-hydroxybutyrate dehydrogenase
GCA_001553435_04722, GCA_001553435_04723, GCA_001553435_04724, GCA_001553435_04725, GCA_001553435_04726, GCA_001553435_04727 -> Mixed, incl. Crp-like helix-turn-helix domain, and Tripeptidase activity
GCA_001553435_01864, GCA_001553435_01865, GCA_001553435_02312, gdmP, GCA_001553435_05711 -> Mixed, incl. Methyltransferase domain, and Cytochrome P450, conserved site
SHXM_01351, SHXM_01388, SHXM_01559, pfkA, GCA_001553435_00467, GCA_001553435_00468, SHXM_02133, SHXM_02134, SHXM_06576, SHXM_06582, SHXM_06950, pfkA-2, prs, SHXM_06520, SHXM_03085, SHXM_03084, GCA_001553435_01686, SHXM_07655, SHXM_07654, GCA_001553435_01958, SHXM_05714, GCA_001553435_02370, SHXM_02378, SHXM_02401, SHXM_04260, SHXM_00991, SHXM_03486, tal, pgi, tpiA, pgk, SHXM_03497, SHXM_03505, SHXM_03549, SHXM_03850, SHXM_05073, SHXM_05071, GCA_001553435_04302, SHXM_08154, gpmA, SHXM_08467, SHXM_03673, pfp, eno, GCA_001553435_05787, SHXM_00169, SHXM_08970, pfp-2, SHXM_00511, GCA_001553435_07506, GCA_001553435_07507, GCA_001553435_08138 -> Glycolytic process, and Pentose phosphate pathway
SHXM_01351, SHXM_01388, pfkA, SHXM_06576, SHXM_06950, pfkA-2, prs, SHXM_06520, SHXM_03085, SHXM_03084, SHXM_07655, SHXM_07654, SHXM_05714, SHXM_02401, SHXM_04260, SHXM_03486, tal, pgi, tpiA, pgk, SHXM_03497, SHXM_03505, SHXM_03549, SHXM_03850, SHXM_05073, GCA_001553435_04302, SHXM_08154, gpmA, pfp, eno, GCA_001553435_05787, SHXM_00169, SHXM_08970, pfp-2, SHXM_00511, GCA_001553435_07506, GCA_001553435_07507 -> Glycolysis, and Pentose phosphate pathway
SHXM_01351, SHXM_01388, pfkA, SHXM_06950, pfkA-2, prs, SHXM_03085, SHXM_03084, SHXM_05714, SHXM_02401, SHXM_04260, SHXM_03486, tal, pgi, tpiA, pgk, SHXM_03497, SHXM_03549, GCA_001553435_04302, SHXM_08154, gpmA, pfp, eno, GCA_001553435_05787, SHXM_00169, SHXM_08970, SHXM_00511 -> Mixed, incl. Glycolysis, and NADPH regeneration
SHXM_01351, pfkA, SHXM_06950, pfkA-2, SHXM_05714, SHXM_03486, tal, pgi, tpiA, pgk, SHXM_03497, SHXM_03549, GCA_001553435_04302, gpmA, pfp, eno, GCA_001553435_05787, SHXM_00169, SHXM_08970, SHXM_00511 -> Glycolysis, and Glyceraldehyde-3-phosphate dehydrogenase, type I
SHXM_01351, SHXM_05714, SHXM_03486, tal, pgi, tpiA, pgk, SHXM_03497, SHXM_03549, GCA_001553435_04302, gpmA, eno, SHXM_00169, SHXM_08970, SHXM_00511 -> Glycolysis, and Glyceraldehyde-3-phosphate dehydrogenase, type I
SHXM_05714, SHXM_03486, tal, pgi, tpiA, pgk, gpmA, eno, SHXM_08970, SHXM_00511 -> Glycolysis, and Glyceraldehyde 3-phosphate dehydrogenase, active site
SHXM_05714, tpiA, pgk, eno, SHXM_00511 -> Glycolysis
SHXM_01388, prs, SHXM_03085, SHXM_03084, SHXM_02401, SHXM_04260, SHXM_08154 -> Mixed, incl. Sugar-phosphate isomerase, RpiB/LacA/LacB family, and Transketolase, thiamine diphosphate binding domain
SHXM_06520, SHXM_07655, SHXM_07654, SHXM_03850, GCA_001553435_07506, GCA_001553435_07507 -> KDPG and KHG aldolase, and Carbohydrate kinase PfkB
SHXM_01559, GCA_001553435_00467, GCA_001553435_00468, SHXM_02133, SHXM_02134, SHXM_06582, GCA_001553435_01686, GCA_001553435_01958, GCA_001553435_02370, SHXM_02378, SHXM_00991, SHXM_05071, SHXM_08467, SHXM_03673, GCA_001553435_08138 -> ROK family, and XFP N-terminal domain
SHXM_01559, SHXM_06582, GCA_001553435_01686, GCA_001553435_01958, GCA_001553435_02370, SHXM_02378, SHXM_00991, SHXM_05071, SHXM_08467, SHXM_03673 -> ROK family
SHXM_06582, GCA_001553435_01958, GCA_001553435_02370, SHXM_08467, SHXM_03673 -> ROK family
SHXM_01522, SHXM_06326, SHXM_06327, SHXM_06328, GCA_001553435_02361, GCA_001553435_02362, GCA_001553435_02363, GCA_001553435_02365, GCA_001553435_02366, SHXM_07346, SHXM_07928, GCA_001553435_04468, SHXM_04577, SHXM_04722, SHXM_00170, SHXM_00167, SHXM_00166, SHXM_00165, GCA_001553435_06044, GCA_001553435_06045, GCA_001553435_06046, SHXM_08613, SHXM_08614 -> Phosphotransferase system (PTS), and DeoR C-terminal sensor domain
GCA_001553435_02361, GCA_001553435_02362, GCA_001553435_02363, GCA_001553435_02365, GCA_001553435_02366, SHXM_07346, GCA_001553435_04468, SHXM_04577, SHXM_04722, SHXM_00170, SHXM_00167, SHXM_00166, SHXM_00165, SHXM_08613, SHXM_08614 -> Import across plasma membrane
GCA_001553435_02361, GCA_001553435_02362, GCA_001553435_02363, GCA_001553435_02365, GCA_001553435_02366 -> Import across plasma membrane
SHXM_07346, GCA_001553435_04468, SHXM_04577, SHXM_04722, SHXM_00170, SHXM_08613, SHXM_08614 -> Phosphotransferase system
SHXM_01522, SHXM_06326, SHXM_06327, SHXM_06328, SHXM_07928 -> DeoR C-terminal sensor domain, and Phosphotransferase system, EIIC
GCA_001553435_00020, SHXM_02215, SHXM_02224, SHXM_02225, SHXM_02226, GCA_001553435_00816, GCA_001553435_00820, SHXM_05502, SHXM_03411, zwf, SHXM_03489, pgl, GCA_001553435_04312, SHXM_08375, SHXM_04027, SHXM_04894, xylB, xylA, SHXM_01208 -> FGGY family of carbohydrate kinases, N-terminal domain, and NADPH regeneration
GCA_001553435_00816, GCA_001553435_00820, SHXM_03411, GCA_001553435_04312, SHXM_04027, xylB, xylA -> D-xylose metabolic process, and Arabinose catabolic process
SHXM_05514, SHXM_09474, SHXM_04268, SHXM_04171, SHXM_03678, SHXM_04785, SHXM_02796, SHXM_08912, SHXM_03200, SHXM_05872, SHXM_04328, GCA_001553435_07514, GCA_001553435_07564, SHXM_08551, SHXM_09621 -> AMP-binding, conserved site, and Protein of unknown function DUF3099
